XMP biosynthesis via de novo pathway in Pandoraea nosoerga

Class: Purine metabolism. Proteins placed by automatic annotation (unreviewed entries).

Sub-pathway: XMP from IMP
Step 1 of 1: IMP dehydrogenase (EC 1.1.1.205). Genes: guaB (PNO31109_02522, A0A5E4VBG6)
  IMP + NAD(+) + H2O = XMP + NADH + H(+) [RHEA:11708]
